Organism: Mycoplasmopsis columbina SF7. Proteins placed by automatic annotation (unreviewed entries).

Other members. Genes: efp (MCSF7_00899, F9UJX3)

Pathway: polypeptide chain elongation (protein biosynthesis) in Mycoplasmopsis columbina SF7.
